One subsystem of KBase model GCF_000152265.2, a genome-scale metabolic model of Ferroplasma acidarmanus Fer1: 9 reactions and 5 genes.
The model file names no subsystems; reactions are grouped by the subsystem or pathway that their identifiers have in BiGG, VMH, KEGG or MetaCyc, so a group may be only a fragment of its pathway.

- D-Ribulose5-phosphate -> Formate + H+ + 3-4-dihydroxy-2-butanone4-phosphate in the cytosol. D-ribulose 5-phosphate formate-lyase (L-3,4-dihydroxybutan-2-one 4-phosphate-forming) (EC 4.1.99.12), encoded by ribB and ribA. KEGG R07281.
- 4--1-D-Ribitylamino-5-aminouracil + 3-4-dihydroxy-2-butanone4-phosphate <-> 2 H2O + Phosphate + H+ + 6-7-Dimethyl-8--1-D-ribityllumazine in the cytosol. 5-amino-6-(D-ribitylamino)uracil butanedionetransferase (EC 2.5.1.78), encoded by ribH. KEGG R04457.
- H+ + 2 6-7-Dimethyl-8--1-D-ribityllumazine -> Riboflavin + 4--1-D-Ribitylamino-5-aminouracil in the cytosol. 6,7-Dimethyl-8-(1-D-ribityl)lumazine:6,7-dimethyl-8-(1-D-ribityl)lumazine 2,3-butanediyltransferase (EC 2.5.1.9), encoded by ribC. KEGG R00066.
- ATP + Riboflavin -> ADP + FMN + H+ in the cytosol. ATP:riboflavin 5'-phosphotransferase (EC 2.7.1.26), no gene assigned. KEGG R00549.
- ATP + FMN -> PPi + FAD in the cytosol. ATP:FMN adenylyltransferase (EC 2.7.7.2), no gene assigned. KEGG R00161.
- 3 H2O + GTP -> PPi + Formate + 3 H+ + 2,5-Diamino-6-(5'-phosphoribosylamino)-4-pyrimidineone in the cytosol. GTP 7,8-8,9-dihydrolase (diphosphate-forming) (EC 3.5.4.25), encoded by ribA. KEGG R00425.
- H2O + H+ + 2,5-Diamino-6-(5'-phosphoribosylamino)-4-pyrimidineone -> NH3 + 5-Amino-6--5-phosphoribosylaminouracil in the cytosol. 2,5-Diamino-6-hydroxy-4-(5-phosphoribosylamino)-pyrimidine 2-aminohydrolase (EC 3.5.4.26), encoded by FACI_RS01370. KEGG R03459.
- NADP + 5-Amino-6--5-phosphoribitylaminouracil <-> NADPH + H+ + 5-Amino-6--5-phosphoribosylaminouracil in the cytosol. 5-amino-6-(5-phosphoribitylamino)uracil:NADP+ 1'-oxidoreductase (EC 1.1.1.193), encoded by FACI_RS01370. KEGG R03458.
- H2O + 5-Amino-6--5-phosphoribitylaminouracil -> Phosphate + 4--1-D-Ribitylamino-5-aminouracil in the cytosol. pyrimidine phosphatase (EC 3.1.3.-, 3.1.3.104), no gene assigned. KEGG R07280.

Subsystem: Riboflavin metabolism